Organism: Galdieria sulphuraria
Source: MapMan bin assignment (Mercator4 X4, Ensembl Plants 39)

PRMT1 methylase (1):
Gasu_23020

TDRD3-TOP3B reader complex (1):
- Gasu_23550 (DNA topoisomerase III alpha)

MapMan bin: Chromatin organisation > histone modifications > histone arginine methylation
Identifier: 12.3.4
Parent bin: Chromatin organisation > histone modifications
Child terms with annotated genes: Chromatin organisation > histone modifications > histone arginine methylation > PRMT1 histone methylase (1); Chromatin organisation > histone modifications > histone arginine methylation > TDRD3-TOP3B methyl-arginine reader complex (1)
